Amino Acid Metabolism in Sanguibacter keddieii DSM 10542
Subsystem of EMBL GEMs Sanguibacter keddieii DSM 10542, a genome-scale metabolic model of Sanguibacter keddieii DSM 10542. It holds 3 reactions and 5 genes.
The model file names no subsystems; reactions are grouped by the subsystem or pathway that their identifiers have in BiGG, VMH, KEGG or MetaCyc, so a group may be only a fragment of its pathway.

reaction | equation | compartment | EC | gene rule | PMID
ALAD_L: L-alanine dehydrogenase | L-Alanine + H2O + NAD+ => H+ + NADH + Ammonium + Pyruvate | cytosol | 1.4.1.1 | WP_012867096.1 or WP_081447994.1 | -
PUTA3 | L-Glutamate 5-semialdehyde + H2O + NAD+ => L-Glutamate + 2 H+ + NADH | cytosol | 1.2.1.88 | WP_012868310.1 | -
ORNTAC: Ornithine transacetylase | N2-Acetyl-L-ornithine + L-Glutamate <=> N-Acetyl-L-glutamate + Ornithine | cytosol | 2.3.1.35 | WP_012867216.1 or WP_012867550.1 | -

Genes: WP_012867096.1, WP_081447994.1, WP_012867216.1, WP_012867550.1, WP_012868310.1